Organism: Pisum sativum
Source: MapMan bin assignment (PLAZA 5.0)

Genes assigned to this bin (2):
- Psat5g027760
- Psat6g031040

MapMan bin: Protein translocation > chloroplast > inner envelope TIC translocation system > TOC-TIC interconnecting protein (Tic236)
Identifier: 23.1.3.7
Parent bin: Protein translocation > chloroplast > inner envelope TIC translocation system
